Vesicle trafficking > post-Golgi trafficking > vacuolar protein sorting > storage vacuole sorting receptor (RMR)
Selaginella moellendorffii, MapMan bin assignment (PLAZA 5.0)

Identifier: 22.3.3.2
Parent bin: Vesicle trafficking > post-Golgi trafficking > vacuolar protein sorting

Genes assigned to this bin (2):
- SMO361G0002
- SMO367G0751
